Organism: Shewanella canadensis. Proteins placed by automatic annotation (unreviewed entries).

Sub-pathway: isopentenyl diphosphate from 1-deoxy-D-xylulose 5-phosphate
Step 1 of 6: 1-deoxy-D-xylulose-5-phosphate reductoisomerase (EC 1.1.1.267). Genes: dxr (EKG38_10110, A0A3S0LMW8)
  2-C-methyl-D-erythritol 4-phosphate + NADP(+) = 1-deoxy-D-xylulose 5-phosphate + NADPH + H(+) [RHEA:13717]
Step 2 of 6: 2-C-methyl-D-erythritol 4-phosphate cytidylyltransferase (EC 2.7.7.60). Genes: ispD (EKG38_12530, A0A431WS40)
  2-C-methyl-D-erythritol 4-phosphate + CTP + H(+) = 4-CDP-2-C-methyl-D-erythritol + diphosphate [RHEA:13429]
Step 3 of 6: 4-(cytidine 5'-diphospho)-2-C-methyl-D-erythritol kinase (EC 2.7.1.148). Genes: ispE (EKG38_20475, A0A431WPB2)
  4-CDP-2-C-methyl-D-erythritol + ATP = 4-CDP-2-C-methyl-D-erythritol 2-phosphate + ADP + H(+) [RHEA:18437]
Step 4 of 6: 2-C-methyl-D-erythritol 2,4-cyclodiphosphate synthase (EC 4.6.1.12). Genes: ispF (EKG38_12535, A0A431WSC9)
  4-CDP-2-C-methyl-D-erythritol 2-phosphate = 2-C-methyl-D-erythritol 2,4-cyclic diphosphate + CMP [RHEA:23864]
Step 5 of 6: (E)-4-hydroxy-3-methylbut-2-enyl-diphosphate synthase (flavodoxin) (EC 1.17.7.3). Genes: ispG (EKG38_13190, A0A431WT97)
  (2E)-4-hydroxy-3-methylbut-2-enyl diphosphate + oxidized [flavodoxin] + H2O + 2 H(+) = 2-C-methyl-D-erythritol 2,4-cyclic diphosphate + reduced [flavodoxin] [RHEA:43604]
Step 6 of 6: 4-hydroxy-3-methylbut-2-enyl diphosphate reductase (EC 1.17.7.4). Genes: ispH (EKG38_09145, A0A431WUK7)
  dimethylallyl diphosphate + 2 oxidized [2Fe-2S]-[ferredoxin] + H2O = (2E)-4-hydroxy-3-methylbut-2-enyl diphosphate + 2 reduced [2Fe-2S]-[ferredoxin] + 2 H(+) [RHEA:24825]
  isopentenyl diphosphate + 2 oxidized [2Fe-2S]-[ferredoxin] + H2O = (2E)-4-hydroxy-3-methylbut-2-enyl diphosphate + 2 reduced [2Fe-2S]-[ferredoxin] + 2 H(+) [RHEA:24488]

Pathway: isopentenyl diphosphate biosynthesis via DXP pathway (isoprenoid biosynthesis) in Shewanella canadensis.
